Clusters of the STRING functional association network
Organism: Fusarium kuroshium

Mixed, incl. UDP-glucuronosyl/UDP-glucosyltransferase, and Retinol metabolic process: CDV36_016393 (Uncharacterized protein); CDV36_016221 (Glyco_transf_28 domain-containing protein); CDV36_014580 (Uncharacterized protein); CDV36_013135 (ENDO3c domain-containing protein); CDV36_012903 (Glyco_transf_28 domain-containing protein); CDV36_012829 (Uncharacterized protein); CDV36_012707 (Uncharacterized protein); CDV36_012918 (Uncharacterized protein); CDV36_012387 (Uncharacterized protein); CDV36_011953 (Uncharacterized protein); CDV36_011473 (Uncharacterized protein); CDV36_011396 (Glyco_transf_28 domain-containing protein); CDV36_010468 (Glyco_transf_28 domain-containing protein); CDV36_010074 (Uncharacterized protein); CDV36_009556 (Uncharacterized protein); CDV36_009184 (Uncharacterized protein); CDV36_007609 (Sterol 3-beta-glucosyltransferase); CDV36_007610 (PH domain-containing protein); CDV36_005876 (Uncharacterized protein); CDV36_005686 (Uncharacterized protein); CDV36_005282 (Uncharacterized protein); CDV36_005113 (Uncharacterized protein); CDV36_003661 (Glyco_transf_28 domain-containing protein); CDV36_002667 (Glyco_transf_28 domain-containing protein); CDV36_002377 (THUMP domain-containing protein); CDV36_000551 (Uncharacterized protein); CDV36_000166 (Uncharacterized protein)
Mixed, incl. Lipid glycosylation, and Retinol metabolic process: CDV36_016393 (Uncharacterized protein); CDV36_016221 (Glyco_transf_28 domain-containing protein); CDV36_012903 (Glyco_transf_28 domain-containing protein); CDV36_012707 (Uncharacterized protein); CDV36_012918 (Uncharacterized protein); CDV36_012387 (Uncharacterized protein); CDV36_011473 (Uncharacterized protein); CDV36_011396 (Glyco_transf_28 domain-containing protein); CDV36_010468 (Glyco_transf_28 domain-containing protein); CDV36_010074 (Uncharacterized protein); CDV36_009556 (Uncharacterized protein); CDV36_009184 (Uncharacterized protein); CDV36_007609 (Sterol 3-beta-glucosyltransferase); CDV36_007610 (PH domain-containing protein); CDV36_005876 (Uncharacterized protein); CDV36_005686 (Uncharacterized protein); CDV36_005282 (Uncharacterized protein); CDV36_003661 (Glyco_transf_28 domain-containing protein); CDV36_002667 (Glyco_transf_28 domain-containing protein); CDV36_002377 (THUMP domain-containing protein); CDV36_000551 (Uncharacterized protein); CDV36_000166 (Uncharacterized protein)
Mixed, incl. UDP-glucoronosyl and UDP-glucosyl transferase, and Retinol metabolic process: CDV36_016393 (Uncharacterized protein); CDV36_012707 (Uncharacterized protein); CDV36_012918 (Uncharacterized protein); CDV36_012387 (Uncharacterized protein); CDV36_011473 (Uncharacterized protein); CDV36_010468 (Glyco_transf_28 domain-containing protein); CDV36_009556 (Uncharacterized protein); CDV36_009184 (Uncharacterized protein); CDV36_005686 (Uncharacterized protein); CDV36_003661 (Glyco_transf_28 domain-containing protein); CDV36_002377 (THUMP domain-containing protein); CDV36_000551 (Uncharacterized protein)
Retinol metabolic process, and Glycosyltransferase family 28 N-terminal domain: CDV36_012707 (Uncharacterized protein); CDV36_012918 (Uncharacterized protein); CDV36_012387 (Uncharacterized protein); CDV36_010468 (Glyco_transf_28 domain-containing protein); CDV36_005686 (Uncharacterized protein); CDV36_003661 (Glyco_transf_28 domain-containing protein)
Mixed, incl. Cognition, and RNA acetylation: CDV36_011473 (Uncharacterized protein); CDV36_009556 (Uncharacterized protein); CDV36_009184 (Uncharacterized protein); CDV36_002377 (THUMP domain-containing protein); CDV36_000551 (Uncharacterized protein)
Mixed, incl. Vitamin K metabolic process, and GRAM domain: CDV36_010074 (Uncharacterized protein); CDV36_007609 (Sterol 3-beta-glucosyltransferase); CDV36_007610 (PH domain-containing protein); CDV36_005876 (Uncharacterized protein); CDV36_005282 (Uncharacterized protein); CDV36_000166 (Uncharacterized protein)
Synthesis of Lipoxins (LX), and NmrA-like domain: CDV36_014714 (NmrA domain-containing protein); CDV36_014197 (NmrA domain-containing protein); CDV36_009630 (NmrA domain-containing protein); CDV36_008728 (NmrA domain-containing protein); CDV36_008226 (NmrA domain-containing protein); CDV36_000875 (NmrA domain-containing protein)
Attenuation phase, and Ammonia transport: CDV36_016568 (APH domain-containing protein); CDV36_015791 (Ammonium transporter); CDV36_015263 (Ammonium transporter); CDV36_015066 (Amine oxidase); CDV36_015021 (Amine oxidase); CDV36_014522 (Response regulatory domain-containing protein); CDV36_014427 (Histidine protein kinase NIK1); CDV36_014284 (Uncharacterized protein); CDV36_013463 (Uncharacterized protein); CDV36_012675 (Histidine kinase domain-containing protein); CDV36_012665 (Uncharacterized protein); CDV36_012399 (Uncharacterized protein); CDV36_012407 (Uncharacterized protein); CDV36_012155 (Uncharacterized protein); CDV36_011885 (Amine oxidase); CDV36_012220 (Amine oxidase); CDV36_011664 (APH domain-containing protein); CDV36_011388 (Uncharacterized protein); CDV36_010275 (Response regulatory domain-containing protein); CDV36_009656 (Ammonium transporter); CDV36_009560 (Uncharacterized protein); CDV36_008679 (Uncharacterized protein); CDV36_008397 (Response regulatory domain-containing protein); CDV36_007283 (Uncharacterized protein); CDV36_007242 (Uncharacterized protein); CDV36_006703 (Uncharacterized protein); CDV36_006146 (Uncharacterized protein); CDV36_005368 (Uncharacterized protein); CDV36_005079 (Uncharacterized protein); CDV36_004443 (Ammonium transporter); CDV36_004407 (Zn(2)-C6 fungal-type domain-containing protein); CDV36_004214 (Uncharacterized protein); CDV36_003275 (Long-chain-alcohol oxidase); CDV36_003213 (Uncharacterized protein); CDV36_002540 (Amine oxidase); CDV36_001959 (HPt domain-containing protein); CDV36_000125 (Uncharacterized protein); CDV36_000124 (Amino_oxidase domain-containing protein)
Mixed, incl. cheY-homologous receiver domain, and Ammonia transport: CDV36_015791 (Ammonium transporter); CDV36_015263 (Ammonium transporter); CDV36_015066 (Amine oxidase); CDV36_015021 (Amine oxidase); CDV36_014522 (Response regulatory domain-containing protein); CDV36_014427 (Histidine protein kinase NIK1); CDV36_013463 (Uncharacterized protein); CDV36_012675 (Histidine kinase domain-containing protein); CDV36_012399 (Uncharacterized protein); CDV36_012407 (Uncharacterized protein); CDV36_012155 (Uncharacterized protein); CDV36_011885 (Amine oxidase); CDV36_012220 (Amine oxidase); CDV36_010275 (Response regulatory domain-containing protein); CDV36_009656 (Ammonium transporter); CDV36_009560 (Uncharacterized protein); CDV36_008679 (Uncharacterized protein); CDV36_008397 (Response regulatory domain-containing protein); CDV36_007283 (Uncharacterized protein); CDV36_007242 (Uncharacterized protein); CDV36_006703 (Uncharacterized protein); CDV36_005368 (Uncharacterized protein); CDV36_005079 (Uncharacterized protein); CDV36_004443 (Ammonium transporter); CDV36_004407 (Zn(2)-C6 fungal-type domain-containing protein); CDV36_004214 (Uncharacterized protein); CDV36_003275 (Long-chain-alcohol oxidase); CDV36_003213 (Uncharacterized protein); CDV36_002540 (Amine oxidase); CDV36_001959 (HPt domain-containing protein); CDV36_000125 (Uncharacterized protein); CDV36_000124 (Amino_oxidase domain-containing protein)
Mixed, incl. cheY-homologous receiver domain, and Flavin amine oxidase: CDV36_015263 (Ammonium transporter); CDV36_015066 (Amine oxidase); CDV36_015021 (Amine oxidase); CDV36_014522 (Response regulatory domain-containing protein); CDV36_014427 (Histidine protein kinase NIK1); CDV36_013463 (Uncharacterized protein); CDV36_012675 (Histidine kinase domain-containing protein); CDV36_012399 (Uncharacterized protein); CDV36_012407 (Uncharacterized protein); CDV36_012155 (Uncharacterized protein); CDV36_011885 (Amine oxidase); CDV36_012220 (Amine oxidase); CDV36_010275 (Response regulatory domain-containing protein); CDV36_009656 (Ammonium transporter); CDV36_009560 (Uncharacterized protein); CDV36_008679 (Uncharacterized protein); CDV36_008397 (Response regulatory domain-containing protein); CDV36_007283 (Uncharacterized protein); CDV36_007242 (Uncharacterized protein); CDV36_005368 (Uncharacterized protein); CDV36_004443 (Ammonium transporter); CDV36_004407 (Zn(2)-C6 fungal-type domain-containing protein); CDV36_004214 (Uncharacterized protein); CDV36_003275 (Long-chain-alcohol oxidase); CDV36_003213 (Uncharacterized protein); CDV36_002540 (Amine oxidase); CDV36_001959 (HPt domain-containing protein)
cheY-homologous receiver domain, and Flavin amine oxidase: CDV36_015066 (Amine oxidase); CDV36_015021 (Amine oxidase); CDV36_014522 (Response regulatory domain-containing protein); CDV36_014427 (Histidine protein kinase NIK1); CDV36_012675 (Histidine kinase domain-containing protein); CDV36_012399 (Uncharacterized protein); CDV36_012407 (Uncharacterized protein); CDV36_012155 (Uncharacterized protein); CDV36_011885 (Amine oxidase); CDV36_012220 (Amine oxidase); CDV36_010275 (Response regulatory domain-containing protein); CDV36_009560 (Uncharacterized protein); CDV36_008679 (Uncharacterized protein); CDV36_008397 (Response regulatory domain-containing protein); CDV36_007283 (Uncharacterized protein); CDV36_007242 (Uncharacterized protein); CDV36_005368 (Uncharacterized protein); CDV36_004407 (Zn(2)-C6 fungal-type domain-containing protein); CDV36_003213 (Uncharacterized protein); CDV36_002540 (Amine oxidase); CDV36_001959 (HPt domain-containing protein)
cheY-homologous receiver domain, and Flavin amine oxidase: CDV36_015066 (Amine oxidase); CDV36_015021 (Amine oxidase); CDV36_014522 (Response regulatory domain-containing protein); CDV36_014427 (Histidine protein kinase NIK1); CDV36_012675 (Histidine kinase domain-containing protein); CDV36_012399 (Uncharacterized protein); CDV36_012155 (Uncharacterized protein); CDV36_011885 (Amine oxidase); CDV36_009560 (Uncharacterized protein); CDV36_008679 (Uncharacterized protein); CDV36_008397 (Response regulatory domain-containing protein); CDV36_007283 (Uncharacterized protein); CDV36_005368 (Uncharacterized protein); CDV36_003213 (Uncharacterized protein); CDV36_001959 (HPt domain-containing protein)
Osmosensory signaling via phosphorelay pathway, and PAC motif: CDV36_015066 (Amine oxidase); CDV36_014427 (Histidine protein kinase NIK1); CDV36_009560 (Uncharacterized protein); CDV36_008679 (Uncharacterized protein); CDV36_005368 (Uncharacterized protein); CDV36_001959 (HPt domain-containing protein)
Flavin amine oxidase, and cheY-homologous receiver domain: CDV36_015021 (Amine oxidase); CDV36_014522 (Response regulatory domain-containing protein); CDV36_012675 (Histidine kinase domain-containing protein); CDV36_011885 (Amine oxidase); CDV36_008397 (Response regulatory domain-containing protein)
Mixed, incl. MWP complex, and Up-regulated During Septation: CDV36_015411 (Uncharacterized protein); CDV36_013781 (Uncharacterized protein); CDV36_013698 (Uncharacterized protein); CDV36_012985 (Uds1 domain-containing protein); CDV36_011302 (Uncharacterized protein); CDV36_009496 (Uncharacterized protein); CDV36_008599 (DUF4050 domain-containing protein); CDV36_006168 (Uncharacterized protein); CDV36_006147 (Uncharacterized protein); CDV36_006492 (Protein kinase domain-containing protein); CDV36_005048 (Uncharacterized protein)
Mixed, incl. Up-regulated During Septation: CDV36_013781 (Uncharacterized protein); CDV36_013698 (Uncharacterized protein); CDV36_012985 (Uds1 domain-containing protein); CDV36_008599 (DUF4050 domain-containing protein); CDV36_005048 (Uncharacterized protein)
Protein histidine kinase activity, and Gfd2/YDR514C-like: CDV36_016568 (APH domain-containing protein); CDV36_014284 (Uncharacterized protein); CDV36_012665 (Uncharacterized protein); CDV36_011664 (APH domain-containing protein); CDV36_011388 (Uncharacterized protein); CDV36_006146 (Uncharacterized protein)
Sphingolipid metabolism, and Glycosaminoglycan degradation: CDV36_016104 (ULP_PROTEASE domain-containing protein); CDV36_015288 (DLH domain-containing protein); CDV36_015026 (DLH domain-containing protein); CDV36_014756 (Uncharacterized protein); CDV36_014551 (Uncharacterized protein); CDV36_014083 (Uncharacterized protein); CDV36_014032 (Uncharacterized protein); CDV36_013613 (Uncharacterized protein); CDV36_013386 (Methyltransf_25 domain-containing protein); CDV36_013381 (Uncharacterized protein); CDV36_013626 (Uncharacterized protein); CDV36_013280 (Uncharacterized protein); CDV36_012088 (Beta-mannosidase B); CDV36_012117 (Cutinase domain-containing protein); CDV36_010500 (Uncharacterized protein); CDV36_009284 (Cutinase); CDV36_008928 (DLH domain-containing protein); CDV36_008637 (Uncharacterized protein); CDV36_008790 (DLH domain-containing protein); CDV36_008501 (Sulfatase domain-containing protein); CDV36_008097 (Arylsulfatase); CDV36_007901 (Uncharacterized protein); CDV36_007822 (Beta-hexosaminidase); CDV36_007900 (Uncharacterized protein); CDV36_007698 (Arylsulfatase); CDV36_006923 (DLH domain-containing protein); CDV36_006876 (Uncharacterized protein); CDV36_006732 (Uncharacterized protein); CDV36_006276 (Uncharacterized protein); CDV36_006294 (Putative beta-galactosidase B); CDV36_006140 (Galactose oxidase); CDV36_006433 (Arylsulfatase); CDV36_006125 (Uncharacterized protein); CDV36_005099 (Uncharacterized protein); CDV36_005142 (Uncharacterized protein); CDV36_005133 (Bgal_small_N domain-containing protein); CDV36_004730 (Uncharacterized protein); CDV36_004685 (Sulfatase domain-containing protein); CDV36_004725 (Uncharacterized protein); CDV36_004709 (Alpha-galactosidase); CDV36_004266 (Uncharacterized protein); CDV36_004159 (Arylsulfatase); CDV36_004228 (Alpha-galactosidase); CDV36_003532 (Bgal_small_N domain-containing protein); CDV36_003482 (Uncharacterized protein); CDV36_003168 (DLH domain-containing protein); CDV36_002726 (Sulfatase domain-containing protein); CDV36_002562 (Arylsulfatase); CDV36_001837 (Bgal_small_N domain-containing protein); CDV36_001464 (Uncharacterized protein); CDV36_000842 (DLH domain-containing protein); CDV36_000750 (Uncharacterized protein); CDV36_000749 (DLH domain-containing protein); CDV36_000388 (Uncharacterized protein); CDV36_000161 (Uncharacterized protein); CDV36_000162 (Uncharacterized protein); CDV36_000058 (Alpha-galactosidase); CDV36_000119 (Uncharacterized protein)
Galactosidase activity, and Glycosaminoglycan degradation: CDV36_016104 (ULP_PROTEASE domain-containing protein); CDV36_014756 (Uncharacterized protein); CDV36_014551 (Uncharacterized protein); CDV36_014083 (Uncharacterized protein); CDV36_013613 (Uncharacterized protein); CDV36_013381 (Uncharacterized protein); CDV36_013626 (Uncharacterized protein); CDV36_013280 (Uncharacterized protein); CDV36_012088 (Beta-mannosidase B); CDV36_012117 (Cutinase domain-containing protein); CDV36_010500 (Uncharacterized protein); CDV36_009284 (Cutinase); CDV36_008637 (Uncharacterized protein); CDV36_008501 (Sulfatase domain-containing protein); CDV36_008097 (Arylsulfatase); CDV36_007901 (Uncharacterized protein); CDV36_007822 (Beta-hexosaminidase); CDV36_007900 (Uncharacterized protein); CDV36_007698 (Arylsulfatase); CDV36_006876 (Uncharacterized protein); CDV36_006732 (Uncharacterized protein); CDV36_006276 (Uncharacterized protein); CDV36_006294 (Putative beta-galactosidase B); CDV36_006140 (Galactose oxidase); CDV36_006433 (Arylsulfatase); CDV36_006125 (Uncharacterized protein); CDV36_005142 (Uncharacterized protein); CDV36_005133 (Bgal_small_N domain-containing protein); CDV36_004730 (Uncharacterized protein); CDV36_004685 (Sulfatase domain-containing protein); CDV36_004725 (Uncharacterized protein); CDV36_004709 (Alpha-galactosidase); CDV36_004266 (Uncharacterized protein); CDV36_004159 (Arylsulfatase); CDV36_004228 (Alpha-galactosidase); CDV36_003532 (Bgal_small_N domain-containing protein); CDV36_003482 (Uncharacterized protein); CDV36_002726 (Sulfatase domain-containing protein); CDV36_002562 (Arylsulfatase); CDV36_001837 (Bgal_small_N domain-containing protein); CDV36_000388 (Uncharacterized protein); CDV36_000161 (Uncharacterized protein); CDV36_000162 (Uncharacterized protein); CDV36_000058 (Alpha-galactosidase)
Glycosaminoglycan degradation, and Glycosyl hydrolases family 2: CDV36_016104 (ULP_PROTEASE domain-containing protein); CDV36_014756 (Uncharacterized protein); CDV36_014551 (Uncharacterized protein); CDV36_014083 (Uncharacterized protein); CDV36_013613 (Uncharacterized protein); CDV36_012088 (Beta-mannosidase B); CDV36_012117 (Cutinase domain-containing protein); CDV36_010500 (Uncharacterized protein); CDV36_009284 (Cutinase); CDV36_008501 (Sulfatase domain-containing protein); CDV36_008097 (Arylsulfatase); CDV36_007901 (Uncharacterized protein); CDV36_007900 (Uncharacterized protein); CDV36_007698 (Arylsulfatase); CDV36_006876 (Uncharacterized protein); CDV36_006732 (Uncharacterized protein); CDV36_006276 (Uncharacterized protein); CDV36_006433 (Arylsulfatase); CDV36_005142 (Uncharacterized protein); CDV36_005133 (Bgal_small_N domain-containing protein); CDV36_004730 (Uncharacterized protein); CDV36_004685 (Sulfatase domain-containing protein); CDV36_004725 (Uncharacterized protein); CDV36_004266 (Uncharacterized protein); CDV36_004159 (Arylsulfatase); CDV36_003532 (Bgal_small_N domain-containing protein); CDV36_003482 (Uncharacterized protein); CDV36_002726 (Sulfatase domain-containing protein); CDV36_002562 (Arylsulfatase); CDV36_001837 (Bgal_small_N domain-containing protein)
Mixed, incl. Glycosaminoglycan binding, and Glycosyl hydrolases family 2: CDV36_016104 (ULP_PROTEASE domain-containing protein); CDV36_014756 (Uncharacterized protein); CDV36_014551 (Uncharacterized protein); CDV36_014083 (Uncharacterized protein); CDV36_013613 (Uncharacterized protein); CDV36_012088 (Beta-mannosidase B); CDV36_008501 (Sulfatase domain-containing protein); CDV36_008097 (Arylsulfatase); CDV36_007900 (Uncharacterized protein); CDV36_007698 (Arylsulfatase); CDV36_006732 (Uncharacterized protein); CDV36_006276 (Uncharacterized protein); CDV36_006433 (Arylsulfatase); CDV36_005142 (Uncharacterized protein); CDV36_004730 (Uncharacterized protein); CDV36_004685 (Sulfatase domain-containing protein); CDV36_004725 (Uncharacterized protein); CDV36_004266 (Uncharacterized protein); CDV36_004159 (Arylsulfatase); CDV36_002726 (Sulfatase domain-containing protein); CDV36_002562 (Arylsulfatase)
Glycosyl hydrolase, family 88, and Glycosyl hydrolases family 2: CDV36_016104 (ULP_PROTEASE domain-containing protein); CDV36_014756 (Uncharacterized protein); CDV36_014551 (Uncharacterized protein); CDV36_013613 (Uncharacterized protein); CDV36_012088 (Beta-mannosidase B); CDV36_008501 (Sulfatase domain-containing protein); CDV36_008097 (Arylsulfatase); CDV36_007900 (Uncharacterized protein); CDV36_006732 (Uncharacterized protein); CDV36_006276 (Uncharacterized protein); CDV36_004730 (Uncharacterized protein); CDV36_004685 (Sulfatase domain-containing protein); CDV36_004266 (Uncharacterized protein)
Mannosidase Ig/CBM-like domain, and Glycosyl hydrolase, family 88: CDV36_014756 (Uncharacterized protein); CDV36_013613 (Uncharacterized protein); CDV36_012088 (Beta-mannosidase B); CDV36_007900 (Uncharacterized protein); CDV36_004685 (Sulfatase domain-containing protein)
Glycosaminoglycan binding, and Beta-hexosaminidase: CDV36_014083 (Uncharacterized protein); CDV36_007698 (Arylsulfatase); CDV36_006433 (Arylsulfatase); CDV36_004725 (Uncharacterized protein); CDV36_002726 (Sulfatase domain-containing protein); CDV36_002562 (Arylsulfatase)
Beta-galactosidase complex, and Domain of unknown function DUF5597: CDV36_007901 (Uncharacterized protein); CDV36_006876 (Uncharacterized protein); CDV36_005133 (Bgal_small_N domain-containing protein); CDV36_003532 (Bgal_small_N domain-containing protein); CDV36_001837 (Bgal_small_N domain-containing protein)
Raffinose alpha-galactosidase activity, and Galactose mutarotase-like: CDV36_013381 (Uncharacterized protein); CDV36_013626 (Uncharacterized protein); CDV36_013280 (Uncharacterized protein); CDV36_008637 (Uncharacterized protein); CDV36_007822 (Beta-hexosaminidase); CDV36_006294 (Putative beta-galactosidase B); CDV36_006140 (Galactose oxidase); CDV36_006125 (Uncharacterized protein); CDV36_004709 (Alpha-galactosidase); CDV36_004228 (Alpha-galactosidase); CDV36_000388 (Uncharacterized protein); CDV36_000161 (Uncharacterized protein); CDV36_000162 (Uncharacterized protein); CDV36_000058 (Alpha-galactosidase)
Mixed, incl. Galactose mutarotase-like, and Beta-hexosaminidase: CDV36_013626 (Uncharacterized protein); CDV36_008637 (Uncharacterized protein); CDV36_007822 (Beta-hexosaminidase); CDV36_006294 (Putative beta-galactosidase B); CDV36_004228 (Alpha-galactosidase); CDV36_000388 (Uncharacterized protein); CDV36_000161 (Uncharacterized protein)
Dienelactone hydrolase: CDV36_015288 (DLH domain-containing protein); CDV36_015026 (DLH domain-containing protein); CDV36_013386 (Methyltransf_25 domain-containing protein); CDV36_008928 (DLH domain-containing protein); CDV36_008790 (DLH domain-containing protein); CDV36_006923 (DLH domain-containing protein); CDV36_003168 (DLH domain-containing protein); CDV36_000842 (DLH domain-containing protein); CDV36_000750 (Uncharacterized protein); CDV36_000749 (DLH domain-containing protein)
Dienelactone hydrolase: CDV36_015288 (DLH domain-containing protein); CDV36_008790 (DLH domain-containing protein); CDV36_006923 (DLH domain-containing protein); CDV36_000750 (Uncharacterized protein); CDV36_000749 (DLH domain-containing protein)
Aminoglycoside phosphotransferase: CDV36_015173 (APH domain-containing protein); CDV36_012564 (APH domain-containing protein); CDV36_011190 (APH domain-containing protein); CDV36_010172 (HNHc domain-containing protein); CDV36_007527 (APH domain-containing protein)
Glutamate metabolic process, and Glutamate and glutamine metabolism: CDV36_015391 (NAD-specific glutamate dehydrogenase); CDV36_014974 (PUA domain-containing protein); CDV36_015028 (Aldedh domain-containing protein); CDV36_014752 (Aldedh domain-containing protein); CDV36_014585 (4-aminobutyrate aminotransferase); CDV36_014505 (Proline dehydrogenase); CDV36_012142 (4-aminobutyrate aminotransferase); CDV36_011977 (Gln-synt_C domain-containing protein); CDV36_011891 (Aldedh domain-containing protein); CDV36_011890 (Aldedh domain-containing protein); CDV36_010820 (Delta-1-pyrroline-5-carboxylate dehydrogenase); CDV36_010819 (Proline dehydrogenase); CDV36_010387 (Zn(2)-C6 fungal-type domain-containing protein); CDV36_009851 (Pyrroline-5-carboxylate reductase); CDV36_009502 (Glutamine synthetase); CDV36_009089 (Delta-1-pyrroline-5-carboxylate dehydrogenase); CDV36_009287 (Glutamate decarboxylase); CDV36_008883 (4-aminobutyrate aminotransferase); CDV36_008827 (Proline dehydrogenase); CDV36_008828 (Delta-1-pyrroline-5-carboxylate dehydrogenase); CDV36_008243 (Glutamate dehydrogenase); CDV36_008174 (4-aminobutyrate aminotransferase); CDV36_007975 (Aldedh domain-containing protein); CDV36_007764 (Aldedh domain-containing protein); CDV36_006574 (NADPH:adrenodoxin oxidoreductase, mitochondrial); CDV36_006476 (Aldedh domain-containing protein); CDV36_006258 (DAO domain-containing protein); CDV36_006224 (Putative glutamate synthase [NADPH]); CDV36_005640 (Gln-synt_C domain-containing protein); CDV36_004527 (Proline dehydrogenase); CDV36_004472 (Uncharacterized protein); CDV36_004473 (Proline dehydrogenase); CDV36_004470 (Delta-1-pyrroline-5-carboxylate dehydrogenase); CDV36_003215 (Succinate-semialdehyde dehydrogenase); CDV36_002776 (STAS domain-containing protein); CDV36_002410 (Proline dehydrogenase); CDV36_002115 (Proline dehydrogenase); CDV36_002116 (Uncharacterized protein); CDV36_000965 (Pyrroline-5-carboxylate reductase); CDV36_001029 (Aldedh domain-containing protein)
Proline metabolic process, and Oxidoreductase activity, acting on the CH-NH2 group of donors, NAD or NADP as acceptor: CDV36_015391 (NAD-specific glutamate dehydrogenase); CDV36_014974 (PUA domain-containing protein); CDV36_015028 (Aldedh domain-containing protein); CDV36_014505 (Proline dehydrogenase); CDV36_011977 (Gln-synt_C domain-containing protein); CDV36_010820 (Delta-1-pyrroline-5-carboxylate dehydrogenase); CDV36_010819 (Proline dehydrogenase); CDV36_009851 (Pyrroline-5-carboxylate reductase); CDV36_009502 (Glutamine synthetase); CDV36_009089 (Delta-1-pyrroline-5-carboxylate dehydrogenase); CDV36_008827 (Proline dehydrogenase); CDV36_008828 (Delta-1-pyrroline-5-carboxylate dehydrogenase); CDV36_008243 (Glutamate dehydrogenase); CDV36_006574 (NADPH:adrenodoxin oxidoreductase, mitochondrial); CDV36_006258 (DAO domain-containing protein); CDV36_006224 (Putative glutamate synthase [NADPH]); CDV36_005640 (Gln-synt_C domain-containing protein); CDV36_004527 (Proline dehydrogenase); CDV36_004472 (Uncharacterized protein); CDV36_004473 (Proline dehydrogenase); CDV36_004470 (Delta-1-pyrroline-5-carboxylate dehydrogenase); CDV36_002776 (STAS domain-containing protein); CDV36_002410 (Proline dehydrogenase); CDV36_002115 (Proline dehydrogenase); CDV36_002116 (Uncharacterized protein); CDV36_000965 (Pyrroline-5-carboxylate reductase)
